Cell division > asymmetric cell division > regulatory protein phosphatase (BSL)
Lotus japonicus, MapMan bin assignment (MapMan store resource 543)

Identifier: 13.8.4
Parent bin: Cell division > asymmetric cell division

Genes assigned to this bin (3):
- lotjagi3g1v0471100
- lotjagi5g1v0261000
- lotjagi3g1v0183500
